Organism: Cellulomonas cellasea. Proteins placed by automatic annotation (unreviewed entries).

Other members. Genes: CCE01nite_20780 (A0A4Y3KUL7)

Pathway: staphyloxanthin biosynthesis (carotenoid biosynthesis) in Cellulomonas cellasea.
